Pentose phosphate pathway in Corynebacterium humireducens NBRC 106098 = DSM 45392

Class: Carbohydrate degradation. Proteins placed by automatic annotation (unreviewed entries).

Sub-pathway: D-glyceraldehyde 3-phosphate and beta-D-fructose 6-phosphate from D-ribose 5-phosphate and D-xylulose 5-phosphate (non-oxidative stage)
Step 2 of 3: transaldolase (EC 2.2.1.2). Genes: tal (B842_06990, A0A0B5D827)
  D-sedoheptulose 7-phosphate + D-glyceraldehyde 3-phosphate = D-erythrose 4-phosphate + beta-D-fructose 6-phosphate [RHEA:17053]

Sub-pathway: D-ribulose 5-phosphate from D-glucose 6-phosphate (oxidative stage)
Step 1 of 3: glucose-6-phosphate dehydrogenase (NADP(+)) (EC 1.1.1.49); glucose-6-phosphate dehydrogenase [NAD(P)(+)] (EC 1.1.1.363). Genes: zwf (B842_06995, A0A0B5DAP2)
  D-glucose 6-phosphate + NADP(+) = 6-phospho-D-glucono-1,5-lactone + NADPH + H(+) [RHEA:15841]
Step 2 of 3: 6-phosphogluconolactonase (EC 3.1.1.31). Genes: pgl (B842_07005, A0A0B5D2V7)
  6-phospho-D-glucono-1,5-lactone + H2O = 6-phospho-D-gluconate + H(+) [RHEA:12556]
Step 3 of 3: phosphogluconate dehydrogenase (NADP(+)-dependent, decarboxylating) (EC 1.1.1.44). Genes: B842_06525 (A0A0B5DBM0)
  6-phospho-D-gluconate + NADP(+) = D-ribulose 5-phosphate + CO2 + NADPH [RHEA:10116]
